PRPP biosynthesis I

Organism: Chara braunii
Source: Plant Reactome R-CBA-1119278

Inferred computationally, by protein orthology, from the curated rice pathway; names of forms and residue numbers follow that pathway's proteins.

Parent pathway: Nucleotide metabolism

Steps:

Step 1: ribose-phosphate diphosphokinase
Inputs: ATP + R5P
Outputs: AMP + PRPP
Location: cytosol
Catalysed by: CBR_g55240, ribose phosphate diphosphokinase activity (EC 2.7.6.1)
Where:
  R5P = D-ribofuranose 5-phosphate(2-)
  PRPP = 5-O-phosphonato-alpha-D-ribofuranosyl diphosphate(5-)

Members (1): CBR_g55240